Organism: Brugia malayi. Proteins placed by automatic annotation (unreviewed entries).

Other members. Genes: bma-adsl-1 (Bm13967, A0A0I9N4H5)

Pathway: IMP biosynthesis via de novo pathway (purine metabolism) in Brugia malayi.
